Coenzyme metabolism > tetrahydrofolate metabolism > dihydrofolate reductase
Sorghum bicolor, MapMan bin assignment (PLAZA 5.0)

Identifier: 7.5.5
Parent bin: Coenzyme metabolism > tetrahydrofolate metabolism

Genes assigned to this bin (1):
- LOC8068714 (bifunctional dihydrofolate reductase-thymidylate synthase)
